RNA processing > RNA surveillance > exosome complex > EXO9 core complex > component RRP42
Aegilops tauschii, MapMan bin assignment (PLAZA 5.0)

Identifier: 16.4.1.1.3
Parent bin: RNA processing > RNA surveillance > exosome complex > EXO9 core complex

Genes assigned to this bin (1):
- AET7Gv20764500
